Organism: Zymoseptoria tritici IPO323. Proteins placed by automatic annotation (unreviewed entries).

Sub-pathway: (S)-tetrahydrodipicolinate from L-aspartate
Step 2 of 4: aspartate-semialdehyde dehydrogenase (EC 1.2.1.11). Genes: MYCGRDRAFT_64704 (F9XQ77)
  L-aspartate 4-semialdehyde + phosphate + NADP(+) = 4-phospho-L-aspartate + NADPH + H(+) [RHEA:24284]

Pathway: L-lysine biosynthesis via DAP pathway (amino-acid biosynthesis) in Zymoseptoria tritici IPO323.
